Organism: Setaria viridis
Source: MapMan bin assignment (PLAZA 5.0)

Genes assigned to this bin (4):
LOC117838538, LOC117839857, LOC117840543, LOC117860934

MapMan bin: Nutrient uptake > nitrogen assimilation > nitrate uptake system > nitrate transceptor (NRT1.1)
Identifier: 25.1.2.1
Parent bin: Nutrient uptake > nitrogen assimilation > nitrate uptake system
